A KEGG organism pathway
Organism: Naegleria gruberi (Eukaryotes > Protists > Heterolobosea > Tetramitia)
Derived from the reference map by orthology, which does not show that the pathway is active here.

Reaction sequence 1:
1) Glycine + Lipoylprotein <=> [Protein]-S8-aminomethyldihydrolipoyllysine + CO2 (R03425, EC 1.4.4.2). Catalysed by glycine cleavage system P protein (glycine dehydrogenase): NAEGRDRAFT_48514.
2) [Protein]-S8-aminomethyldihydrolipoyllysine + Tetrahydrofolate <=> Dihydrolipoylprotein + 5,10-Methylenetetrahydrofolate + Ammonia (R04125, EC 2.1.2.10). Catalysed by glycine cleavage system T protein (aminomethyltransferase): NAEGRDRAFT_77345.
3) Dihydrolipoylprotein => Lipoylprotein. Dihydrolipoylprotein + NAD+ <=> Lipoylprotein + NADH + H+ (R03815, EC 1.8.1.4). Catalysed by dihydrolipoyl dehydrogenase: NAEGRDRAFT_38237.
4) From the substrate of step 2: Glycine + Tetrahydrofolate => Ammonia + 5,10-Methylenetetrahydrofolate. Glycine + Tetrahydrofolate + NAD+ <=> 5,10-Methylenetetrahydrofolate + Ammonia + CO2 + NADH + H+ (R01221, EC 1.4.1.27). Catalysed by glycine cleavage system P protein (glycine dehydrogenase): NAEGRDRAFT_48514; dihydrolipoyl dehydrogenase: NAEGRDRAFT_38237; glycine cleavage system T protein (aminomethyltransferase): NAEGRDRAFT_77345; glycine cleavage system H protein: NAEGRDRAFT_80279.

Reaction sequence 2:
1) L-Serine + L-Homocysteine => L-Cystathionine. L-Serine + L-Homocysteine <=> L-Cystathionine + H2O (R01290, EC 4.2.1.22). Catalysed by cystathionine beta-synthase: NAEGRDRAFT_36304.
2) L-Cystathionine <=> L-Cysteine. L-Cystathionine + H2O <=> L-Cysteine + Ammonia + 2-Oxobutanoate (R01001, EC 4.4.1.1). Catalysed by cystathionine gamma-lyase: NAEGRDRAFT_55676.

Reaction sequence 3 (genes listed for only part of it):
1) 3-Phospho-D-glycerate <=> 3-Phosphonooxypyruvate. 3-Phospho-D-glycerate + NAD+ <=> 3-Phosphonooxypyruvate + NADH + H+ (R01513, EC 1.1.1.95). Catalysed by D-3-phosphoglycerate dehydrogenase / 2-oxoglutarate reductase: NAEGRDRAFT_55823.
2) 3-Phosphonooxypyruvate <=> O-Phospho-L-serine. O-Phospho-L-serine + 2-Oxoglutarate <=> 3-Phosphonooxypyruvate + L-Glutamate (R04173, EC 2.6.1.52). Catalysed by phosphoserine aminotransferase: NAEGRDRAFT_80405.
3) O-Phospho-L-serine => L-Serine. Reaction R00582. No gene is listed for this step.

Further reactions:
- Sarcosine => Glycine. Sarcosine + H2O + Oxygen <=> Glycine + Formaldehyde + Hydrogen peroxide (R00610, EC 1.5.3.1). Catalysed by sarcosine oxidase / L-pipecolate oxidase: NAEGRDRAFT_69365.
- Glycine <=> L-Serine. 5,10-Methylenetetrahydrofolate + Glycine + H2O <=> Tetrahydrofolate + L-Serine (R00945, EC 2.1.2.1). Catalysed by glycine hydroxymethyltransferase: NAEGRDRAFT_34718, NAEGRDRAFT_60699.
- Betaine aldehyde => Betaine. Betaine aldehyde + NAD+ + H2O <=> Betaine + NADH + 2 H+ (R02565, EC 1.2.1.8). Catalysed by betaine-aldehyde dehydrogenase: NAEGRDRAFT_55553; aldehyde dehydrogenase family 7 member A1: NAEGRDRAFT_35633.
- Betaine aldehyde => Betaine. Betaine aldehyde + NADP+ + H2O <=> Betaine + NADPH + 2 H+ (R02566, EC 1.2.1.8). Catalysed by betaine-aldehyde dehydrogenase: NAEGRDRAFT_55553; aldehyde dehydrogenase family 7 member A1: NAEGRDRAFT_35633.
- Glycine <=> L-2-Amino-3-oxobutanoic acid. Acetyl-CoA + Glycine <=> CoA + L-2-Amino-3-oxobutanoic acid (R00371, EC 2.3.1.29). Catalysed by glycine C-acetyltransferase: NAEGRDRAFT_36791.
- Aminoacetone => Methylglyoxal. Aminoacetone + H2O + Oxygen <=> Methylglyoxal + Ammonia + Hydrogen peroxide (R02529, EC 1.4.3.4). Catalysed by monoamine oxidase: NAEGRDRAFT_56298.
- Glycine <=> Glyoxylate. Glycine + 2-Oxoglutarate <=> Glyoxylate + L-Glutamate (R00372, EC 2.6.1.44). Catalysed by alanine-glyoxylate transaminase / (R)-3-amino-2-methylpropionate-pyruvate transaminase: NAEGRDRAFT_82452.
- L-Threonine => L-2-Amino-3-oxobutanoic acid. L-Threonine + NAD+ <=> L-2-Amino-3-oxobutanoic acid + NADH + H+ (R01465, EC 1.1.1.103). Catalysed by threonine 3-dehydrogenase: NAEGRDRAFT_66622.
- L-Serine <=> D-Serine (R00589, EC 5.1.1.18). Catalysed by serine racemase: NAEGRDRAFT_33171.
- D-Serine <=> Pyruvate. D-Serine <=> Pyruvate + Ammonia (R00221, EC 4.3.1.18). Catalysed by D-serine ammonia-lyase: NAEGRDRAFT_32191.
- L-Serine => L-Cysteine. L-Serine + Hydrogen sulfide <=> L-Cysteine + H2O (R00891, EC 4.2.1.22). Catalysed by cystathionine beta-synthase: NAEGRDRAFT_36304.
- 2-Phospho-D-glycerate <=> 3-Phospho-D-glycerate (R01518, EC 5.4.2.11). Catalysed by 2,3-bisphosphoglycerate-dependent phosphoglycerate mutase: NAEGRDRAFT_35141.

Name of this pathway: Glycine, serine and threonine metabolism - Naegleria gruberi
KEGG pathway ngr00260
Class: Metabolism > Amino acid metabolism

Serine is derived from 3-phospho-D-glycerate, an intermediate of glycolysis, and glycine is derived from serine. Threonine is an essential amino acid, which animals cannot synthesize. In bacteria and plants, threonine is derived from aspartate.

Modules complete in this genome:
- Cysteine biosynthesis, homocysteine + serine => cysteine (M00338)
- Glycine cleavage system (M00621)
